UMP biosynthesis via salvage pathway in Fulvimonas soli

Class: Pyrimidine metabolism. Proteins placed by automatic annotation (unreviewed entries).

Sub-pathway: UMP from uracil
Step 1 of 1: uracil phosphoribosyltransferase (EC 2.4.2.9). Genes: upp (C7456_103281, A0A316IFH0)
  UMP + diphosphate = 5-phospho-alpha-D-ribose 1-diphosphate + uracil [RHEA:13017]
